Organism: Lonicera japonica
Source: MapMan bin assignment (PLAZA 5.0)

Genes assigned to this bin (2):
- Lj5A244T54
- Lj9A317G73

MapMan bin: RNA processing > RNA modification > tRNA methylation > TRM11-TRM112 tRNA guanosine-methyltransferase complex > component TRM11
Identifier: 16.5.7.5.1
Parent bin: RNA processing > RNA modification > tRNA methylation > TRM11-TRM112 tRNA guanosine-methyltransferase complex
